Organism: Escherichia coli (strain K12)
Category: Metabolite Pathway / Metabolic
Propagated by homology from SMP0001033

Description:
Fatty acid oxidation is also known as beta-oxidation. Fatty acids are an important energy source because they are anhydrous and can be reduced. Fatty acids are good sources of energy as they yield more energy than carbohydrates. The fatty acid oxidation pathway degrades fatty acids into acetyl-CoA under anaerobic and aerobic conditions. Enzymes of this pathway can process short and long chain fatty acids. The first step in the pathway is the conversion of acyl-CoA to enoyl-CoA. The pathway continues in a cycle, each turn removing two carbon atoms from the input acyl-CoA to produce acetyl-CoA. Each turn also produces NADH.

Proteins:
2,3-dehydroadipyl-CoA hydratase (paaF, P76082); Enterobactin synthase component E (entE, P10378); Acetyl-CoA acetyltransferase (atoB, P76461)

Genes in the diagram:
paaJ

Compounds and other labels in the diagram:
3-Hydroxybutyryl-CoA; Acetoacetyl-CoA; Acetyl-CoA; Adenosine monophosphate; Adenosine triphosphate; an oxidized electron-transfer flavoprotein ; Butyric acid; Butyryl-CoA; Coenzyme A; Crotonoyl-CoA; Hydrogen Ion; NAD; NADH; Reduced electron-transfer flavoprotein; Water

Reactions among these elements:
1. Butyryl-CoA + an oxidized electron-transfer flavoprotein  + Hydrogen Ion => Crotonoyl-CoA + Reduced electron-transfer flavoprotein
2. Crotonoyl-CoA => Water + 3-Hydroxybutyryl-CoA; enzyme: enoyl-CoA hydratase (paaF)
3. 3-Hydroxybutyryl-CoA + NAD => NADH + Hydrogen Ion + Acetoacetyl-CoA; enzyme: enoyl-CoA hydratase (paaF)
4. Acetoacetyl-CoA => Coenzyme A + Acetyl-CoA; enzyme: acetyl-CoA acetyltransferase (atoB)
5. Acetoacetyl-CoA + Coenzyme A <=> 2 Acetyl-CoA; enzyme: acetyl-CoA acetyltransferase, Acetyl-CoA acetyltransferase

Pathway: Fatty Acid Oxidation (Butanoate) (SMP0372586)